One subsystem of AGORA2 Streptococcus infantarius subsp infantarius CJ18, a genome-scale metabolic model of Streptococcus infantarius subsp infantarius CJ18, version 2.01: 6 reactions.

1. Cobinamide adenyltransferase, EC 2.5.1.17
   ATP + Cobinamide + proton <=> Adenosyl cobinamide + triphosphate(5-)  (cytosol)

2. Adenosyl cobinamide kinase, EC 2.7.1.156
   Adenosyl cobinamide + ATP => Adenosyl cobinamide phosphate + ADP + proton  (cytosol)

3. Adenosyl cobinamide phosphate guanyltransferase, EC 2.7.1.156
   Adenosyl cobinamide phosphate + GTP + proton => Adenosine-GDP-cobinamide + Diphosphate  (cytosol)

4. Adenosylcobalamin 5-phosphate synthase, EC 3.1.3.73
   Adenosine-GDP-cobinamide + N1-(alpha-D-ribosyl)-5,6-dimethylbenzimidazole => Adenosylcobalamin + GMP + proton  (cytosol)

5. Oxygen Independent coproporphyrinogen-III oxidase, EC 1.3.99.22
   2 S-Adenosyl-L-methionine + Coproporphyrinogen III => 2 Carbon dioxide + 2 5-Deoxyadenosine + 2 L-methionine + Protoporphyrinogen IX  (cytosol)

6. alpha-ribazole 5-phosphate phosphatase, EC 3.1.3.-
   N1-(5-Phospho-alpha-D-ribosyl)-5,6-dimethylbenzimidazole + Water => hydrogenphosphate + N1-(alpha-D-ribosyl)-5,6-dimethylbenzimidazole  (cytosol)

Subsystem: Vitamin B12 metabolism